A KEGG organism pathway
Organism: Chryseobacterium oranimense (Prokaryotes > Bacteria > Bacteroidota > Chryseobacterium)
Genes are placed on KEGG's reference pathway by orthology. The organism may not use every step.

[Interactions and regulation (reference wiring, genes placed by orthology)]
  N0B40_04735 [acrA] group (N0B40_04735 [acrA], N0B40_06690 [acrA], N0B40_11370 [acrA], N0B40_19565 [acrA]) binds N0B40_04740 [acrB] group (N0B40_04740 [acrB], N0B40_05785 [acrB], N0B40_06685 [acrB], N0B40_11365 [acrB], N0B40_19560 [acrB]).
  The complex of N0B40_04735 [acrA] group + N0B40_04740 [acrB] group binds N0B40_02050 [tolC] group (N0B40_02050 [tolC], N0B40_04730 [tolC], N0B40_05015 [tolC], N0B40_08485 [tolC], N0B40_15740 [tolC]).
  lpxA activates KDO2-lipid A.

[Genes]
  N0B40_00090: N-acetylmuramoyl-L-alanine amidase [K01448; EC 3.5.1.28]
  N0B40_13635: N-acetylmuramoyl-L-alanine amidase [K01448; EC 3.5.1.28]
  N0B40_13615: trypsin-like peptidase domain-containing protein [K04771; EC 3.4.21.107]
  N0B40_07415: peptidylprolyl isomerase [K03767; EC 5.2.1.8]
  N0B40_04735: efflux RND transporter periplasmic adaptor subunit [K03585]
  N0B40_06690: efflux RND transporter periplasmic adaptor subunit [K03585]
  N0B40_11370: efflux RND transporter periplasmic adaptor subunit [K03585]
  N0B40_19565: efflux RND transporter periplasmic adaptor subunit [K03585]
  N0B40_04740: efflux RND transporter permease subunit [K18138]
  N0B40_05785: efflux RND transporter permease subunit [K18138]
  N0B40_06685: efflux RND transporter permease subunit [K18138]
  N0B40_11365: efflux RND transporter permease subunit [K18138]
  N0B40_19560: efflux RND transporter permease subunit [K18138]
  N0B40_02050: TolC family protein [K12340]
  N0B40_04730: TolC family protein [K12340]
  N0B40_05015: TolC family protein [K12340]
  N0B40_08485: TolC family protein [K12340]
  N0B40_15740: TolC family protein [K12340]
  lpxA (N0B40_00740): acyl-ACP--UDP-N-acetylglucosamine O-acyltransferase [K00677; EC 2.3.1.129]

Name of this pathway: Cationic antimicrobial peptide (CAMP) resistance - Chryseobacterium oranimense
KEGG pathway cora01503
Class: Human Diseases > Drug resistance: antimicrobial
